photorespiration in Scytosiphon promiscuus
Subsystem of 16bestgem Scytosiphon promiscuus MALE, a genome-scale metabolic model of Scytosiphon promiscuus. It holds 7 reactions and 28 genes.

reaction | equation | compartment | EC | gene rule | PMID
ATP:(R)-glycerate 3-phosphotransferase | D-glycerate + ATP => H+ + 3-phospho-D-glycerate + ADP | cytosol | - | S_promiscuus_M_contig10_860_1 | -
glycerate dehydrogenase | NAD+ + D-glycerate <=> H+ + hydroxypyruvate + NADH | cytosol | - | S_promiscuus_M_contig1_520_1 | -
5,10-Methylenetetrahydrofolate:glycine hydroxymethyltransferase | L-serine + a tetrahydrofolate <=> glycine + a 5,10-methylenetetrahydrofolate + H2O | cytosol | - | (S_promiscuus_M_contig26_7518_1) or (S_promiscuus_M_contig4_12248_1) or (S_promiscuus_M_contig56_15695_1) | -
glycine synthase | glycine + a tetrahydrofolate + NAD+ <=> a 5,10-methylenetetrahydrofolate + ammonium + CO2 + NADH | cytosol | - | (S_promiscuus_M_contig24_7006_1) or (S_promiscuus_M_contig40_12842_1) or (S_promiscuus_M_contig24_7005_1) or (S_promiscuus_M_contig44_13467_1) | -
Glycine:2-oxoglutarate aminotransferase | glycine + 2-oxoglutarate <=> glyoxylate + L-glutamate | cytosol | - | (S_promiscuus_M_contig21_6264_1 and S_promiscuus_M_contig17_3796_1 and S_promiscuus_M_contig3_8865_1 and S_promiscuus_M_contig21_6263_1) or (S_promiscuus_M_contig27_8017_1) or (S_promiscuus_M_contig2_5520_1) | -
phosphoglycolate phosphatase | H2O + 2-phosphoglycolate => glycolate + phosphate | cytosol | - | (S_promiscuus_M_contig12_1949_1 and S_promiscuus_M_contig12_1952_1) or (S_promiscuus_M_contig42_13199_1) or (S_promiscuus_M_contig11_1629_1 and S_promiscuus_M_contig42_13199_1) or (S_promiscuus_M_contig1_407_1) or (S_promiscuus_M_contig11_1629_1) or (S_promiscuus_M_contig6_16240_1 and S_promiscuus_M_contig19_4620_1) or (S_promiscuus_M_contig45_13660_1) or (S_promiscuus_M_contig12_1949_1 and S_promiscuus_M_contig12_1952_1 and S_promiscuus_M_contig1_407_1) | -
(S)-2-Hydroxy-acid:oxygen 2-oxidoreductase | glycolate + dioxygen => glyoxylate + hydrogen peroxide | cytosol | - | (S_promiscuus_M_contig5_14616_1) or (S_promiscuus_M_contig77_17776_1) or (S_promiscuus_M_contig11_1789_1 and S_promiscuus_M_contig25_7260_1) or (S_promiscuus_M_contig20_5937_1) or (S_promiscuus_M_contig25_7260_1) or (S_promiscuus_M_contig11_1789_1) or (S_promiscuus_M_contig11_1789_1 and S_promiscuus_M_contig25_7260_1 and S_promiscuus_M_contig5_14616_1) | -